N-acetylneuraminate degradation in Probosciger aterrimus

Class: Amino-sugar metabolism. Proteins placed by automatic annotation (unreviewed entries).

Sub-pathway: D-fructose 6-phosphate from N-acetylneuraminate
Step 4 of 5: N-acetylglucosamine-6-phosphate deacetylase (EC 3.5.1.25). Genes: Amdhd2 (PROATE_R13868, A0A7K5FPC6)
  N-acetyl-D-glucosamine 6-phosphate + H2O = D-glucosamine 6-phosphate + acetate [RHEA:22936]
